LPS core biosynthesis in Cronobacter sakazakii ATCC BAA-894

Class: Bacterial outer membrane biogenesis. Proteins placed by automatic annotation (unreviewed entries).

Member: lipid IVA 3-deoxy-D-manno-octulosonic acid transferase (EC 2.4.99.12); (Kdo)-lipid IVA 3-deoxy-D-manno-octulosonic acid transferase (EC 2.4.99.13). Genes: ESA_04099 (A7MQA0)
  lipid IVA (E. coli) + CMP-3-deoxy-beta-D-manno-octulosonate = alpha-Kdo-(2->6)-lipid IVA (E. coli) + CMP + H(+) [RHEA:28066]
  alpha-Kdo-(2->6)-lipid IVA (E. coli) + CMP-3-deoxy-beta-D-manno-octulosonate = alpha-Kdo-(2->4)-alpha-Kdo-(2->6)-lipid IVA (E. coli) + CMP + H(+) [RHEA:28062]
